L-arginine biosynthesis in Actinomyces radicidentis

Class: Amino-acid biosynthesis. Proteins placed by automatic annotation (unreviewed entries).

Sub-pathway: N(2)-acetyl-L-ornithine from L-glutamate
Step 1 of 4: amino-acid N-acetyltransferase (EC 2.3.1.1); glutamate N-acetyltransferase (EC 2.3.1.35). Genes: argJ (AXF14_09445, A0A109W2W5)
  L-glutamate + acetyl-CoA = N-acetyl-L-glutamate + CoA + H(+) [RHEA:24292]
  N(2)-acetyl-L-ornithine + L-glutamate = N-acetyl-L-glutamate + L-ornithine [RHEA:15349]
Step 2 of 4: acetylglutamate kinase (EC 2.7.2.8). Genes: argB (AXF14_09450, A0A109W2X4)
  N-acetyl-L-glutamate + ATP = N-acetyl-L-glutamyl 5-phosphate + ADP [RHEA:14629]
Step 3 of 4: N-acetyl-gamma-glutamyl-phosphate reductase (EC 1.2.1.38). Genes: argC (AXF14_09440, A0A109W2W1)
  N-acetyl-L-glutamate 5-semialdehyde + phosphate + NADP(+) = N-acetyl-L-glutamyl 5-phosphate + NADPH + H(+) [RHEA:21588]
Step 4 of 4: acetylornithine transaminase (EC 2.6.1.11). Genes: argD (AXF14_09455, A0A0X8JF95)
  N(2)-acetyl-L-ornithine + 2-oxoglutarate = N-acetyl-L-glutamate 5-semialdehyde + L-glutamate [RHEA:18049]

Sub-pathway: carbamoyl phosphate from bicarbonate
Step 1 of 1: carbamoyl-phosphate synthase (glutamine-hydrolyzing) (EC 6.3.5.5). Genes: carA (AXF14_10490, A0A120KLK4)
  hydrogencarbonate + L-glutamine + 2 ATP + H2O = carbamoyl phosphate + L-glutamate + 2 ADP + phosphate + 2 H(+) [RHEA:18633]
  L-glutamine + H2O = L-glutamate + NH4(+) [RHEA:15889]
Step 1 of 1: carbamoyl-phosphate synthase (glutamine-hydrolyzing) (EC 6.3.5.5); carbamoyl-phosphate synthase (ammonia) (EC 6.3.4.16). Genes: carB (AXF14_10495, A0A0X8JG65)
  hydrogencarbonate + L-glutamine + 2 ATP + H2O = carbamoyl phosphate + L-glutamate + 2 ADP + phosphate + 2 H(+) [RHEA:18633]
  hydrogencarbonate + NH4(+) + 2 ATP = carbamoyl phosphate + 2 ADP + phosphate + 2 H(+) [RHEA:18029]

Sub-pathway: L-arginine from L-ornithine and carbamoyl phosphate
Step 2 of 3: argininosuccinate synthase (EC 6.3.4.5). Genes: argG (AXF14_09465, A0A0X8JF96)
  L-citrulline + L-aspartate + ATP = 2-(N(omega)-L-arginino)succinate + AMP + diphosphate + H(+) [RHEA:10932]

Not placed at a step:
Other members. Genes: argR (AXF14_09460, A0A0X8JFA0)
